Organism: Marnyiella aurantia CX-624, genome GCF_014041915.1 (Bacteroidota); 3 of 5 orthologous groups of one pathway present.

- DeoD, Purine-nucleoside phosphorylase (COG0813; EC 2.4.2.1): H1R16_RS09355 (WP_181886851.1, 235 aa)
- Apt, Adenine/guanine phosphoribosyltransferases (COG0503; EC 2.4.2.7): H1R16_RS07975 (WP_181887105.1, 177 aa)
- HptA, Hypoxanthine-guanine phosphoribosyltransferase (COG0634; EC 2.4.2.8): H1R16_RS05120 (WP_181887732.1, 184 aa)
Not found in this genome: XapA (COG0005), Hpt1 (COG2236)

Pathway or system: Purine salvage.
